L-threonine degradation via oxydo-reductase pathway in Chitinophaga silvisoli

Class: Amino-acid degradation. Proteins placed by automatic annotation (unreviewed entries).

Sub-pathway: glycine from L-threonine
Step 2 of 2: glycine C-acetyltransferase (EC 2.3.1.29). Genes: kbl (DXN04_10055, A0A3E1P695)
  glycine + acetyl-CoA = (2S)-2-amino-3-oxobutanoate + CoA [RHEA:20736]
